Organism: Neotabrizicola shimadae N10, genome GCF_019623905.1 (Alphaproteobacteria); 5 of 5 orthologous groups of one pathway present.

- GcvP1, Glycine cleavage system protein P (pyridoxal-binding), N-terminal domain (COG0403; EC 1.4.4.2): JO391_RS11530 (WP_220660637.1, 946 aa)
- GcvP2, Glycine cleavage system protein P (pyridoxal-binding), C-terminal domain (COG1003; EC 1.4.4.2): JO391_RS11530 (WP_220660637.1, 946 aa)
- GcvT, Glycine cleavage system protein T (aminomethyltransferase) (COG0404; EC 2.1.2.10): JO391_RS01995 (WP_220662545.1, 810 aa), JO391_RS03015 (WP_220662728.1, 974 aa), JO391_RS03930 (WP_220662892.1, 1003 aa), JO391_RS07225 (WP_220663741.1, 814 aa), JO391_RS07230 (WP_220663742.1, 812 aa), JO391_RS08075 (WP_220663979.1, 394 aa), JO391_RS08990 (WP_220664205.1, 807 aa), JO391_RS11545 (WP_220660640.1, 372 aa), JO391_RS15895 (WP_220661420.1, 832 aa), JO391_RS18195 (WP_220661839.1, 467 aa)
- GcvH, Glycine cleavage system protein H (lipoate-binding) (COG0509): JO391_RS11540 (WP_220660639.1, 119 aa)
- Lpd, Dihydrolipoyl dehydrogenase (COG1249; EC 1.8.1.4): JO391_RS01645 (WP_220662483.1, 452 aa), JO391_RS07840 (WP_220663904.1, 465 aa), JO391_RS15645 (WP_220661376.1, 475 aa), JO391_RS16905 (WP_220661610.1, 659 aa), JO391_RS19905 (WP_220662132.1, 462 aa)

Pathway or system: Glycine cleavage.
